Fe-Mo cofactor biosynthesis in Magnetococcus marinus MC-1

Class: Cofactor biosynthesis. Proteins placed by automatic annotation (unreviewed entries).

Other members. Genes: Mmc1_1194 (A0L6W2), Mmc1_1195 (A0L6W3), Mmc1_1206 (A0L6X4)
